Amyotrophic lateral sclerosis - Chionomys nivalis (European snow vole)
KEGG pathway cnl05014
Organism: Chionomys nivalis (European snow vole) (Eukaryotes > Animals > Mammals > Rodents)
Genes are placed on KEGG's reference pathway by orthology. The organism may not use every step.
Only part of this genome's gene assignments is listed here.
Class: Human Diseases > Neurodegenerative disease

[Interactions and regulation (reference wiring, genes placed by orthology)]
Apaf1 activates Casp9.
Casp9 activates Casp3.
Tardbp inhibits Ndufv1 group (Ndufv1, Ndufv2, Ndufv3, Ndufa1, Ndufa2, Ndufa6, Ndufa8, Ndufa9, Ndufa10, Ndufab1, Ndufa12, Ndufa13, Ndufb2, Ndufb3, Ndufb5, Ndufb7, Ndufb8, Ndufb9, Ndufb10, Ndufb11, Ndufs1, Ndufs2, Ndufs3, Ndufs4, Ndufs6, Ndufs8, Ndufc1, 130875046 [NDUFA1], 130866605 [NDUFA5], 130867437 [NDUFA10], 130867618 [NDUFB5], 130885142 [NDUFB10], 130867940 [NDUFS8]).
Bcl2l1 has lost its interaction with 130879326 [CYC].
130879326 [CYC] activates Casp9.
Bax indirectly activates 130879326 [CYC].
Bad indirectly activates 130879326 [CYC].
Bcl2 binds 130878234 [SOD1].
130878234 [SOD1] activates Superoxide/Hydrogen peroxide/Peroxynitrite.
130878234 [SOD1] inhibits Bcl2, Tomm40/Tomm40l and Vdac1.
130878234 [SOD1] indirectly inhibits Sdha group (Sdha, Sdhb, Sdhc, Sdhd).
Superoxide/Hydrogen peroxide/Peroxynitrite inhibits Slc1a2.
Bcl2 has lost its interaction with 130879326 [CYC].
Als2 binds Rac1.
Als2 has lost its interaction with Rab5a/130875798 [RAB5A].
Nos2 activates Nitric oxide.
Pink1 activates Prkn.
The complex of Tbk1 + Tank activates Smcr8 by phosphorylation.
The complex of Tbk1 + Tank has lost its interaction with Optn and Sqstm1.
Sqstm1 has lost its interaction with Map1lc3b group (Map1lc3b, Map1lc3a, 130872733 [MAP1LC], 130879334 [MAP1LC]).
Optn has lost its interaction with Map1lc3b group.
Mtor inhibits the complex of Ulk1/Ulk2 + Atg13 + Rb1cc1 + Atg101 by phosphorylation.
The complex of C9orf72 + Wdr41 + Smcr8 activates Rab8a.
Rab1a/130873061 [RAB1A] has lost its interaction with C9orf72.
C9orf72 has lost its interaction with the complex of Ulk1/Ulk2 + Atg13 + Rb1cc1 + Atg101.
Atg2a/Atg2b binds Wipi2/Wipi1/130883416 [WIPI1_2].
130878234 [SOD1] inhibits the complex of Psma6 group (Psma6, Psma2, Psma4, Psma7, Psma8, Psma5, Psma1, Psma3, Psmb6, Psmb7, Psmb3, Psmb2, Psmb5, Psmb1, Psmb4, 130880020 [PSMA4], 130887071 [PSMA5], 130874790 [PSMA1], 130889533 [PSMA3], 130884066 [PSMB3], 130880297 [PSMB1]) + Psmc2 group (Psmc2, Psmc1, Psmc6, Psmc3, Psmd2, Psmd1, Psmd3, Psmd12, Psmd11, Psmd6, Psmd7, Psmd13, Psmd4, Psmd14, Psmd8, Adrm1, Sem1, 130887920 [PSMC1], 130871636 [PSMD7]) by phosphorylation.
130878234 [SOD1] has lost its interaction with Ppp3cb group (Ppp3cb, Ppp3cc, Ppp3ca, Ppp3r1, Ppp3r2).
130878234 [SOD1] inhibits Derl1.
Ppp3cb group has lost its interaction with Tardbp.
Tardbp indirectly inhibits the complex of Psma6 group + Psmc2 group.
The complex of Ulk1/Ulk2 + Atg13 + Atg101 activates the complex of Becn1 + Pik3r4 + Nrbf2 + Pik3c3 + Atg14 by phosphorylation.
The complex of Becn1 + Pik3r4 + Nrbf2 + Pik3c3 + Atg14 activates 1-Phosphatidyl-1D-myo-inositol 3-phosphate.
1-Phosphatidyl-1D-myo-inositol 3-phosphate activates Wipi2/Wipi1/130883416 [WIPI1_2].
Ncbp1 binds RNA.
Nxf1 binds RNA.
Alyref binds RNA.
Nxt1 binds RNA.
Srsf7/130890125 [SRSF3]/130888717 [SRSF7] binds RNA.
The complex of Prkn + Hdac6 activates Tardbp by ubiquitination.
Tardbp has lost its interaction with RNA.
Fus/130877955 [TLS] has lost its interaction with RNA.
Atxn2/Atxn2l has lost its interaction with RNA.
Hnrnpa3 group (Hnrnpa3, Hnrnpa2b1, 130864644 [HNRNPA1_3], 130873690 [HNRNPA1_3], 130882446 [HNRNPA1_3], 130888222 [HNRNPA1_3]) has lost its interaction with RNA.
L-Glutamate activates Gria1 group (Gria1, Gria2, Grin1, Grin2a, Grin2c, Grin2d).
130878234 [SOD1] inhibits Hspa5 by phosphorylation.
Hspa5 inhibits Atf6, Ern1 and Eif2ak3 by phosphorylation.
Ern1 activates Xbp1 and Traf2.
Traf2 activates Map3k5.
Atf6 induces expression of Ddit3.
Eif2ak3 activates Eif2s1.
Eif2s1 activates Atf4.
Atf4 induces expression of Ddit3.
Chchd10 has lost its interaction with Tardbp.
Vapb inhibits Atf6 by phosphorylation.
Tnf activates Tnfrsf1b.
Tnfrsf1b activates Daxx.
Daxx activates Map3k5.
Map3k5 activates Map2k3 and Map2k6 by phosphorylation.
Map2k6 activates Mapk12 group (Mapk12, Mapk11, Mapk14, Mapk13) by phosphorylation.
Mapk12 group phosphorylates Nefl, Nefm and Nefh.
Nefh inhibits Kif5c group (Kif5c, Kif5a, Kif5b, Klc3, Klc2, Klc1, Klc4).
Nefm inhibits Kif5c group.
Nefl inhibits Kif5c group.
Map2k3 activates Mapk12 group by phosphorylation.
Nos1 activates Nitric oxide.
Nrg2/Nrg3 has lost its interaction with Erbb4.
Copper activates 130878234 [SOD1].
130878234 [SOD1] activates Hydrogen peroxide.
Gpx1 group (Gpx1, Gpx3, Gpx2, Gpx7, Gpx5, Gpx6, Gpx8) activates H2O.
Cat activates H2O.
130878234 [SOD1] activates Hydroxyl radical.
Hydroxyl radical inhibits Nefl, Nefm and Nefh.
130878234 [SOD1] inhibits Nefl.
Prph binds Nefl, Nefm and Nefh.
130878234 [SOD1] inhibits the complex of Dctn2 group (Dctn2, Dctn3, Dctn4, Dctn5, Dctn6, Actr1b, Actr1a, Actr10, 130867071 [DCTN2]) + Dnah7 group (Dnah7, Dnah10, Dnah6, Dnah1, Dnah14, Dnah12, Dnah9, Dnah17, Dnah2, Dnah3, Dnah11, Dnah5, Dnah8, Dnai1, Dnai2, Dnal1, Dnal4).

[Genes]
Sdha (130887599): succinate dehydrogenase (ubiquinone) flavoprotein subunit [K00234; EC 1.3.5.1]
Sdhb (130884155): succinate dehydrogenase (ubiquinone) iron-sulfur subunit [K00235; EC 1.3.5.1]
Sdhc (130874567): succinate dehydrogenase (ubiquinone) cytochrome b560 subunit [K00236]
Sdhd (130872583): succinate dehydrogenase (ubiquinone) membrane anchor subunit [K00237]
130888576: ubiquinol-cytochrome c reductase cytochrome c1 subunit [K00413]
130873895: ubiquinol-cytochrome c reductase core subunit 1 [K00414]
130880447: ubiquinol-cytochrome c reductase core subunit 2 [K00415]
130883686: ubiquinol-cytochrome c reductase subunit 6 [K00416]
130877804: cytochrome b-c1 complex subunit 8 [K00418]
130875523: ubiquinol-cytochrome c reductase subunit 9 [K00419]
Gpx1 (130873229): glutathione peroxidase [K00432; EC 1.11.1.9]
Gpx3 (130876713): glutathione peroxidase [K00432; EC 1.11.1.9]
Gpx2 (130882857): glutathione peroxidase [K00432; EC 1.11.1.9]
Gpx7 (130883835): glutathione peroxidase [K00432; EC 1.11.1.9]
Gpx5 (130886007): glutathione peroxidase [K00432; EC 1.11.1.9]
Gpx6 (130886024): glutathione peroxidase [K00432; EC 1.11.1.9]
Gpx8 (130887407): glutathione peroxidase [K00432; EC 1.11.1.9]
Pik3c3 (130886782): phosphatidylinositol 3-kinase [K00914; EC 2.7.1.137]
Apaf1 (130866557): apoptotic protease-activating factor [K02084]
130881762: F-type H+-transporting ATPase subunit b [K02127]
Atp5pb (130889769): F-type H+-transporting ATPase subunit b [K02127]
130863544: ATP synthase F(0) complex subunit C1, mitochondrial-like [K02128]
130861895: F-type H+-transporting ATPase subunit alpha [K02132]
Atp5f1a (130886871): F-type H+-transporting ATPase subunit alpha [K02132]
Atp5f1b (130866556): F-type H+-transporting ATPase subunit beta [K02133; EC 7.1.2.2]
Atp5f1d (130875375): F-type H+-transporting ATPase subunit delta [K02134]
130869511: F-type H+-transporting ATPase subunit epsilon [K02135]
Atp5f1e (130881767): F-type H+-transporting ATPase subunit epsilon [K02135]
130885900: F-type H+-transporting ATPase subunit gamma [K02136]
Atp5po (130872278): F-type H+-transporting ATPase subunit O [K02137]
Atp5pd (130877945): F-type H+-transporting ATPase subunit d [K02138]
Bad (130879614): Bcl-2-antagonist of cell death [K02158]
Bax (130868963): apoptosis regulator BAX [K02159]
Bcl2 (130874323): apoptosis regulator Bcl-2 [K02161]
Casp3 (130863228): caspase 3 [K02187; EC 3.4.22.56]
Daxx (130862440): death-associated protein 6 [K02308]
130874790: 20S proteasome subunit alpha 6 [K02725; EC 3.4.25.1]
Psma1 (130879492): 20S proteasome subunit alpha 6 [K02725; EC 3.4.25.1]
Psma2 (130885744): 20S proteasome subunit alpha 2 [K02726; EC 3.4.25.1]
Psma3 (130883109): 20S proteasome subunit alpha 7 [K02727; EC 3.4.25.1]
130889533: 20S proteasome subunit alpha 7 [K02727; EC 3.4.25.1]
Psma4 (130873668): 20S proteasome subunit alpha 3 [K02728; EC 3.4.25.1]
130880020: 20S proteasome subunit alpha 3 [K02728; EC 3.4.25.1]
130887071: 20S proteasome subunit alpha 5 [K02729; EC 3.4.25.1]
Psma5 (130889872): 20S proteasome subunit alpha 5 [K02729; EC 3.4.25.1]
Psma6 (130882517): 20S proteasome subunit alpha 1 [K02730; EC 3.4.25.1]
Psma7 (130881143): 20S proteasome subunit alpha 4 [K02731; EC 3.4.25.1]
Psma8 (130886909): 20S proteasome subunit alpha 4 [K02731; EC 3.4.25.1]
Psmb1 (130869960): 20S proteasome subunit beta 6 [K02732; EC 3.4.25.1]
130880297: 20S proteasome subunit beta 6 [K02732; EC 3.4.25.1]
Psmb2 (130883730): 20S proteasome subunit beta 4 [K02734; EC 3.4.25.1]
Psmb3 (130877888): proteasome subunit beta type-3 [K02735; EC 3.4.25.1]
130884066: proteasome subunit beta type-3-like [K02735; EC 3.4.25.1]
Psmb4 (130889716): 20S proteasome subunit beta 7 [K02736; EC 3.4.25.1]
Psmb5 (130884889): 20S proteasome subunit beta 5 [K02737; EC 3.4.25.1]
Psmb6 (130877849): 20S proteasome subunit beta 1 [K02738; EC 3.4.25.1]
Psmb7 (130864448): 20S proteasome subunit beta 2 [K02739; EC 3.4.25.1]
Psmd2 (130871147): 26S proteasome regulatory subunit N1 [K03028]
Psmd4 (130889308): 26S proteasome regulatory subunit N10 [K03029]
Psmd14 (130864689): 26S proteasome regulatory subunit N11 [K03030]
Psmd8 (130869602): 26S proteasome regulatory subunit N12 [K03031]
Psmd1 (130869977): 26S proteasome regulatory subunit N2 [K03032]
Psmd3 (130878138): 26S proteasome regulatory subunit N3 [K03033]
Psmd12 (130877872): 26S proteasome regulatory subunit N5 [K03035]
Psmd11 (130877883): 26S proteasome regulatory subunit N6 [K03036]
Psmd6 (130875214): 26S proteasome regulatory subunit N7 [K03037]
Psmd7 (130863964): 26S proteasome regulatory subunit N8 [K03038]
130871636: 26S proteasome regulatory subunit N8 [K03038]
Psmd13 (130880186): 26S proteasome regulatory subunit N9 [K03039]
Psmc2 (130867054): 26S proteasome regulatory subunit T1 [K03061]
Psmc1 (130882972): 26S proteasome regulatory subunit T2 [K03062]
130887920: 26S proteasome regulatory subunit T2 [K03062]
Psmc6 (130885321): 26S proteasome regulatory subunit T4 [K03064]
Psmc3 (130881306): 26S proteasome regulatory subunit T5 [K03065]
Tnf (130862300): tumor necrosis factor superfamily, member 2 [K03156]
Traf2 (130864554): TNF receptor-associated factor 2 [K03173; EC 2.3.2.27]
Eif2s1 (130882343): translation initiation factor 2 subunit 1 [K03237]
Cat (130881267): catalase [K03781; EC 1.11.1.6]
Ndufs1 (130866539): NADH dehydrogenase (ubiquinone) Fe-S protein 1 [K03934; EC 7.1.1.2]
Ndufs2 (130875192): NADH dehydrogenase (ubiquinone) Fe-S protein 2 [K03935; EC 7.1.1.2]
Ndufs3 (130881134): NADH dehydrogenase (ubiquinone) Fe-S protein 3 [K03936; EC 7.1.1.2]
Ndufs4 (130887432): NADH dehydrogenase (ubiquinone) Fe-S protein 4 [K03937]
Ndufs6 (130887369): NADH dehydrogenase (ubiquinone) Fe-S protein 6 [K03939]
130867940: NADH dehydrogenase (ubiquinone) Fe-S protein 8 [K03941; EC 7.1.1.2]
Ndufs8 (130879636): NADH dehydrogenase (ubiquinone) Fe-S protein 8 [K03941; EC 7.1.1.2]
Ndufv1 (130880721): NADH dehydrogenase (ubiquinone) flavoprotein 1 [K03942; EC 7.1.1.2]
Ndufv2 (130870482): NADH dehydrogenase (ubiquinone) flavoprotein 2 [K03943; EC 7.1.1.2]
Ndufv3 (130862353): NADH dehydrogenase (ubiquinone) flavoprotein 3 [K03944]
Ndufa1 (130867671): NADH dehydrogenase (ubiquinone) 1 alpha subcomplex subunit 1 [K03945]
130875046: NADH dehydrogenase (ubiquinone) 1 alpha subcomplex subunit 1 [K03945]
Ndufa2 (130886596): NADH dehydrogenase (ubiquinone) 1 alpha subcomplex subunit 2 [K03946]
130866605: NADH dehydrogenase [ubiquinone] 1 alpha subcomplex subunit 5-like [K03949]
Ndufa6 (130888378): NADH dehydrogenase (ubiquinone) 1 alpha subcomplex subunit 6 [K03950]
Ndufa8 (130864636): NADH dehydrogenase (ubiquinone) 1 alpha subcomplex subunit 8 [K03952]
Ndufa9 (130877352): NADH dehydrogenase (ubiquinone) 1 alpha subcomplex subunit 9 [K03953]
130867437: NADH dehydrogenase (ubiquinone) 1 alpha subcomplex subunit 10 [K03954]
Ndufa10 (130869413): NADH dehydrogenase (ubiquinone) 1 alpha subcomplex subunit 10 [K03954]
Ndufab1 (130880801): acyl carrier protein, mitochondrial [K03955]
Ndufb2 (130878752): NADH dehydrogenase (ubiquinone) 1 beta subcomplex subunit 2 [K03958]
Ndufb3 (130866801): NADH dehydrogenase (ubiquinone) 1 beta subcomplex subunit 3 [K03959]
Ndufb5 (130866062): NADH dehydrogenase (ubiquinone) 1 beta subcomplex subunit 5 [K03961]
130867618: NADH dehydrogenase (ubiquinone) 1 beta subcomplex subunit 5 [K03961]
Ndufb7 (130863486): NADH dehydrogenase (ubiquinone) 1 beta subcomplex subunit 7 [K03963]
Ndufb8 (130879349): NADH dehydrogenase (ubiquinone) 1 beta subcomplex subunit 8 [K03964]
Ndufb9 (130888356): NADH dehydrogenase (ubiquinone) 1 beta subcomplex subunit 9 [K03965]
Ndufb10 (130878730): NADH dehydrogenase (ubiquinone) 1 beta subcomplex subunit 10 [K03966]
130885142: NADH dehydrogenase (ubiquinone) 1 beta subcomplex subunit 10 [K03966]
Ndufc1 (130865876): NADH dehydrogenase (ubiquinone) 1 subunit C1 [K03967]
Ppp3cb (130884637): serine/threonine-protein phosphatase 2B catalytic subunit [K04348; EC 3.1.3.16]
Ppp3cc (130884848): serine/threonine-protein phosphatase 2B catalytic subunit [K04348; EC 3.1.3.16]
Ppp3ca (130889384): serine/threonine-protein phosphatase 2B catalytic subunit [K04348; EC 3.1.3.16]
Atf4 (130888772): cyclic AMP-dependent transcription factor ATF-4 [K04374]
Rac1 (130871553): Ras-related C3 botulinum toxin substrate 1 [K04392]
Casp9 (130884252): caspase 9 [K04399; EC 3.4.22.62]
Map3k5 (130864650): mitogen-activated protein kinase kinase kinase 5 [K04426; EC 2.7.11.25]
Map2k3 (130878137): mitogen-activated protein kinase kinase 3 [K04432; EC 2.7.12.2]
Map2k6 (130877181): mitogen-activated protein kinase kinase 6 [K04433; EC 2.7.12.2]
Mapk12 (130888470): p38 MAP kinase [K04441; EC 2.7.11.24]
Mapk11 (130888694): p38 MAP kinase [K04441; EC 2.7.11.24]
Mapk14 (130890476): p38 MAP kinase [K04441; EC 2.7.11.24]
Mapk13 (130890636): p38 MAP kinase [K04441; EC 2.7.11.24]
Tp53 (130878343): tumor protein p53 [K04451]
Ddit3 (130866309): DNA damage-inducible transcript 3 [K04452]
Ubqln2 (130868147): ubiquilin [K04523]
Ubqln3 (130880504): ubiquilin [K04523]
Ubqln1 (130885655): ubiquilin [K04523]
Ubqln4 (130889677): ubiquilin [K04523]
Prkn (130870371): parkin [K04556; EC 2.3.2.31]
130878234: superoxide dismutase [Cu-Zn] [K04565; EC 1.15.1.1]
Ccs (130880800): copper chaperone for superoxide dismutase [K04569]
Bcl2l1 (130881882): Bcl-2-like 1 (apoptosis regulator Bcl-X) [K04570]
Nefl (130884921): neurofilament light polypeptide [K04572]
Nefm (130885051): neurofilament medium polypeptide (neurofilament 3) [K04573]
Nefh (130876524): neurofilament heavy polypeptide [K04574]
Als2 (130867115): amyotrophic lateral sclerosis 2 protein [K04575]
Bid (130879000): BH3 interacting domain death agonist [K04726]
Erbb4 (130864713): receptor tyrosine-protein kinase erbB-4 [K05085; EC 2.7.10.1]
Tnfrsf1b (130883687): tumor necrosis factor receptor superfamily member 1B [K05141]
Gria1 (130877133): glutamate receptor 1 [K05197]
Gria2 (130866022): glutamate receptor 2 [K05198]
Grin1 (130864812): glutamate receptor ionotropic, NMDA 1 [K05208]
Grin2a (130876900): glutamate receptor ionotropic, NMDA 2A [K05209]
Grin2c (130876809): glutamate receptor ionotropic, NMDA 2C [K05211]
Grin2d (130868909): glutamate receptor ionotropic, NMDA 2D [K05212]
Tbk1 (130866445): TANK-binding kinase 1 [K05410; EC 2.7.11.10]
Nrg2 (130886886): neuregulin 2 [K05456]
Nrg3 (130874423): neuregulin 3 [K05457]
Slc1a2 (130881123): solute carrier family 1 (glial high affinity glutamate transporter), member 2 [K05613]
Pink1 (130883447): PTEN induced putative kinase 1 [K05688; EC 2.7.11.1]
Actb (130871006): actin beta/gamma 1 [K05692]
130875114: actin beta/gamma 1 [K05692]
Actg1 (130877195): actin beta/gamma 1 [K05692]
Pfn2 (130865931): profilin [K05759]
130868444: profilin [K05759]
Pfn1 (130877623): profilin [K05759]
Pfn4 (130877915): profilin [K05759]
Pfn3 (130886224): profilin [K05759]
Vdac1 (130878241): voltage-dependent anion channel protein 1 [K05862]
Ppp3r1 (130875918): serine/threonine-protein phosphatase 2B regulatory subunit [K06268]
Ppp3r2 (130888193): serine/threonine-protein phosphatase 2B regulatory subunit [K06268]
Adrm1 (130880936): 26S proteasome regulatory subunit N13 [K06691]
Mtor (130883329): serine/threonine-protein kinase mTOR [K07203; EC 2.7.11.1]
130886734: tubulin alpha-3 chain-like [K07374]
Tuba1a (130888548): tubulin alpha-1A chain [K07374]
Tubb3 (130863318): tubulin beta [K07375]
Tubb4b (130864466): tubulin beta [K07375]
130869618: tubulin beta [K07375]
Tubb4a (130875510): tubulin beta [K07375]
Tubb1 (130881374): tubulin beta [K07375]
Tubb2a (130885493): tubulin beta [K07375]
130885652: tubulin beta [K07375]
Tubb6 (130886487): tubulin beta [K07375]
Tubb (130890563): tubulin beta [K07375]
Prph (130888741): peripherin [K07607]
130873061: Ras-related protein Rab-1A [K07874]
Rab1a (130875464): Ras-related protein Rab-1A [K07874]
Rab5a (130862088): Ras-related protein Rab-5A [K07887]
130875798: Ras-related protein Rab-5A [K07887]
Rab8a (130862749): Ras-related protein Rab-8A [K07901]
Ulk2 (130877246): serine/threonine-protein kinase ULK2 [K08269; EC 2.7.11.1]
Atg13 (130881255): autophagy-related protein 13 [K08331]
Pik3r4 (130872425): phosphoinositide-3-kinase, regulatory subunit 4 [K08333; EC 2.7.11.1]
Becn1 (130878518): beclin [K08334]
130879326: cytochrome c-like [K08738]
Ern1 (130877914): serine/threonine-protein kinase/endoribonuclease IRE1 [K08852; EC 2.7.11.1, 3.1.26.-]
Eif2ak3 (130879432): eukaryotic translation initiation factor 2-alpha kinase 3 [K08860; EC 2.7.11.1]
Xbp1 (130876622): X box-binding protein 1 [K09027]
Atf6 (130874368): cyclic AMP-dependent transcription factor ATF-6 alpha [K09054]
Tpr (130875227): nucleoprotein TPR [K09291]
Hspa5 (130864438): endoplasmic reticulum chaperone BiP [K09490; EC 5.6.1.10]
Kif5c (130864394): kinesin family member 5 (plus-end-directed kinesin ATPase) [K10396; EC 5.6.1.3]
Kif5a (130866311): kinesin family member 5 (plus-end-directed kinesin ATPase) [K10396; EC 5.6.1.3]
Kif5b (130885482): kinesin family member 5 (plus-end-directed kinesin ATPase) [K10396; EC 5.6.1.3]
Klc3 (130869986): kinesin light chain [K10407]
Klc2 (130879330): kinesin light chain [K10407]
Klc1 (130882381): kinesin light chain [K10407]
Klc4 (130890528): kinesin light chain [K10407]
Dnah7 (130866816): dynein axonemal heavy chain [K10408]
Dnah10 (130871811): dynein axonemal heavy chain [K10408]
Dnah6 (130873866): dynein axonemal heavy chain [K10408]
Dnah1 (130874361): dynein axonemal heavy chain [K10408]
Dnah14 (130874499): dynein axonemal heavy chain [K10408]
Dnah12 (130874663): dynein axonemal heavy chain [K10408]
Dnah9 (130876849): dynein axonemal heavy chain [K10408]
Dnah17 (130877128): dynein axonemal heavy chain [K10408]
Dnah2 (130877262): dynein axonemal heavy chain [K10408]
Dnah3 (130879307): dynein axonemal heavy chain [K10408]
Dnah11 (130882583): dynein axonemal heavy chain [K10408]
Dnah5 (130887246): dynein axonemal heavy chain [K10408]
Dnah8 (130890541): dynein axonemal heavy chain [K10408]
Dnai1 (130888050): dynein axonemal intermediate chain 1 [K10409]
Dnal1 (130882476): dynein axonemal light chain 1 [K10411]
Dnal4 (130888701): dynein axonemal light chain 4 [K10412]
Dctn2 (130866228): dynactin subunit 2 [K10424]
130867071: dynactin subunit 2-like [K10424]
Dctn3 (130887881): dynactin 3 [K10425]
Dctn4 (130886677): dynactin 4 [K10426]
Dctn5 (130879648): dynactin 5 [K10427]
Dctn6 (130862786): dynactin 6 [K10428]
Map1lc3b (130863797): microtubule-associated protein 1 light chain [K10435]
130872733: microtubule-associated protein 1 light chain [K10435]
130879334: microtubule-associated protein 1 light chain [K10435]
Map1lc3a (130881844): microtubule-associated protein 1 light chain [K10435]
Setx (130864335): ATP-dependent RNA/DNA helicase, senataxin [K10706; EC 5.6.2.5, 5.6.2.3]
Vapb (130881150): vesicle-associated membrane protein-associated protein B [K10707]
Sem1 (130878552): 26 proteasome complex subunit DSS1 [K10881]
Dnai2 (130878163): dynein axonemal intermediate chain 2 [K11143]
Ndufb11 (130867947): NADH dehydrogenase (ubiquinone) 1 beta subcomplex subunit 11 [K11351]
Ndufa12 (130866525): NADH dehydrogenase (ubiquinone) 1 alpha subcomplex subunit 12 [K11352]
Ndufa13 (130862790): NADH dehydrogenase (ubiquinone) 1 alpha subcomplex subunit 13 [K11353]
Hdac6 (130867784): histone deacetylase 6 [K11407; EC 3.5.1.98]
Tomm40 (130870345): mitochondrial import receptor subunit TOM40 [K11518]
Tomm40l (130874898): mitochondrial import receptor subunit TOM40 [K11518]
Derl1 (130888777): Derlin-1 [K11519]
130862385: E3 SUMO-protein ligase RanBP2 [K12172; EC 2.3.2.-]
Tank (130864938): TRAF family member-associated NF-kappa-B activator [K12650]
130864644: heterogeneous nuclear ribonucleoprotein A1-like [K12741]
Hnrnpa3 (130864682): heterogeneous nuclear ribonucleoprotein A3 isoform X1 [K12741]
130873690: heterogeneous nuclear ribonucleoprotein A1-like [K12741]
130882446: heterogeneous nuclear ribonucleoprotein A1-like [K12741]
130888222: heterogeneous nuclear ribonucleoprotein A1-like [K12741]
Alyref (130878078): THO complex subunit 4 [K12881]
Ncbp1 (130887764): nuclear cap-binding protein subunit 1 [K12882]
130890125: serine/arginine-rich splicing factor 3-like [K12892]
Srsf7 (130878632): serine/arginine-rich splicing factor 7 [K12896]
130888717: serine/arginine-rich splicing factor 7 [K12896]
130877955: RNA-binding protein FUS [K13098]
Fus (130879465): RNA-binding protein FUS [K13098]
Hnrnpa2b1 (130875389): heterogeneous nuclear ribonucleoprotein A2/B1 [K13158]
Matr3 (130886510): matrin 3 [K13213]
Nos1 (130871059): nitric-oxide synthase, brain [K13240; EC 1.14.13.39]
Nos2 (130877232): nitric-oxide synthase, inducible [K13241; EC 1.14.13.39]
Vcp (130887903): transitional endoplasmic reticulum ATPase [K13525]
130880811: protein transport protein SEC13 [K14004]
Sec13 (130882653): protein transport protein SEC13 [K14004]
Nxf1 (130879364): nuclear RNA export factor [K14284]
Nxt1 (130881601): NTF2-related export protein 1/2 [K14285]
Nup50 (130888954): nuclear pore complex protein Nup50 [K14295]
Nup153 (130885753): nuclear pore complex protein Nup153 [K14296]
Rae1 (130881295): mRNA export factor [K14298]
Seh1l (130886562): nucleoporin SEH1 [K14299]
Nup133 (130863754): nuclear pore complex protein Nup133 [K14300]
Nup107 (130866484): nuclear pore complex protein Nup107 [K14301]
Nup160 (130881663): nuclear pore complex protein Nup160 [K14303]
Nup85 (130877349): nuclear pore complex protein Nup85 [K14304]
Nup43 (130864301): nuclear pore complex protein Nup43 [K14305]
Nup62 (130868945): nuclear pore complex protein Nup62 [K14306]
Nup58 (130884797): nucleoporin p58/p45 [K14307]
Nup54 (130875754): nuclear pore complex protein Nup54 [K14308]
Nup93 (130863706): nuclear pore complex protein Nup93 [K14309]
Nup205 (130878292): nuclear pore complex protein Nup205 [K14310]
Nup188 (130864643): nuclear pore complex protein Nup188 [K14311]
Nup155 (130887444): nuclear pore complex protein Nup155 [K14312]
Nup35 (130864609): nuclear pore complex protein Nup53 [K14313]
Nup210 (130871485): nuclear pore complex protein Nup210 [K14314]
Nup210l (130889885): nuclear pore complex protein Nup210 [K14314]
Ndc1 (130884054): nucleoporin NDC1 [K14315]
Pom121c (130870977): nuclear pore complex protein Nup121 [K14316]
Nup214 (130864538): nuclear pore complex protein Nup214 [K14317]
Sqstm1 (130877901): sequestosome 1 [K14381]
Actr1b (130861912): centractin [K16575]
Actr1a (130879197): centractin [K16575]
Actr10 (130882696): actin-related protein 10 [K16576]
Anxa11 (130874810): annexin A7/11 [K17095]
Anxa7 (130885061): annexin A7/11 [K17095]
Rb1cc1 (130887732): RB1-inducible coiled-coil protein 1 [K17589]
Atg14 (130885216): beclin 1-associated autophagy-related key regulator [K17889]
Atg2a (130879542): autophagy-related protein 2 [K17906]
Atg2b (130882334): autophagy-related protein 2 [K17906]
Wipi2 (130871501): autophagy-related protein 18 [K17908]
Wipi1 (130876827): autophagy-related protein 18 [K17908]
130883416: autophagy-related protein 18 [K17908]
Gle1 (130864856): nucleoporin GLE1 [K18723]
Spg11 (130881047): spatacsin [K19026]
Atg101 (130889125): autophagy-related protein 101 [K19730]
Optn (130885864): optineurin [K19946]
Sigmar1 (130887868): sigma non-opioid intracellular receptor [K20719]
Mcu (130862366): calcium uniporter protein, mitochondrial [K20858]
Nrbf2 (130862102): nuclear receptor-binding factor 2 [K21246]
Ulk1 (130871075): serine/threonine-protein kinase ULK1 [K21357; EC 2.7.11.1]
Chchd10 (130862101): coiled-coil-helix-coiled-coil-helix domain-containing protein 10 [K22759]
Fig4 (130869395): phosphatidylinositol 3,5-bisphosphate 5-phosphatase [K22913; EC 3.1.3.-]
Tardbp (130883391): TAR DNA-binding protein 43 [K23600]
C9orf72 (130888094): guanine nucleotide exchange protein C9orf72 [K23609]
Wdr41 (130887476): WD repeat-containing protein 41 [K23610]
Smcr8 (130876939): guanine nucleotide exchange protein SMCR8 [K23611]
Atxn2 (130871042): ataxin-2 [K23625]
Atxn2l (130879149): ataxin-2 [K23625]
